Methylglyoxal Metabolism in Moorea producens PAL 8 15 08 1
Subsystem of EMBL GEMs Moorea producens PAL 8 15 08 1, a genome-scale metabolic model of Moorea producens PAL 8 15 08 1. It holds 4 reactions and 7 genes.
The model file names no subsystems; reactions are grouped by the subsystem or pathway that their identifiers have in BiGG, VMH, KEGG or MetaCyc, so a group may be only a fragment of its pathway.

- Dihydroxyacetone phosphate → Methylglyoxal + Phosphate in the cytosol. Methylglyoxal synthase (EC 4.2.3.3), encoded by WP_070394364.1 (can also be spontaneous).
- H+ + Methylglyoxal + NADPH → Acetol + NADP+ in the cytosol. Aldose reductase (methylglyoxal) (EC 1.1.1.-), encoded by WP_070395559.1.
- Reduced glutathione + Methylglyoxal → (R)-S-Lactoylglutathione in the cytosol. Lactoylglutathione lyase (EC 4.4.1.5), encoded by WP_070393658.1 or WP_070395021.1 or WP_070395147.1.
- H2O + (R)-S-Lactoylglutathione → Reduced glutathione + H+ + D-Lactate in the cytosol. Hydroxyacylglutathione hydrolase (EC 3.1.2.6), encoded by WP_070391585.1 or WP_070394255.1.

Genes: WP_070395559.1, WP_070391585.1, WP_070394255.1, WP_070393658.1, WP_070395021.1, WP_070395147.1, WP_070394364.1